# Cellular respiration > oxidative phosphorylation > ATP synthase complex > membrane MF0 subcomplex > subunit A6L

Organism: Triticum dicoccoides
Source: MapMan bin assignment (PLAZA 5.0)

Genes assigned to this bin (21):
- TRIDC3AG018830
- TRIDC4AG057070
- TRIDC7AG020450
- TRIDC2AG029150
- TRIDC5AG060220
- TRIDC4BG024090
- TRIDC5BG081480
- TRIDC6AG012560
- TRIDC7AG024800
- TRIDC7AG004530
- TRIDC2AG001310
- TRIDC3BG063580
- TRIDC1BG000890
- TRIDC3BG044990
- TRIDC5AG062110
- TRIDC7BG007610
- TRIDC5BG054350
- TRIDC6BG057330
- TRIDC1BG023450
- TRIDC2BG038080
- TRIDC2BG051040

Identifier: 2.4.6.1.6
Parent bin: Cellular respiration > oxidative phosphorylation > ATP synthase complex > membrane MF0 subcomplex
